Organism: Beta vulgaris subsp. vulgaris
Source: MapMan bin assignment (MapMan store resource 534)

Genes assigned to this bin (2):
- bv5_113350_qyjf
- bv8_193070_ndmu

MapMan bin: Protein homeostasis > proteolysis > serine-type peptidase activities > chloroplast Clp-type protease complex > chaperone component ClpC
Identifier: 19.4.2.9.4
Parent bin: Protein homeostasis > proteolysis > serine-type peptidase activities > chloroplast Clp-type protease complex
